# Cell cycle organisation > DNA replication > elongation > DNA polymerase alpha complex > primase component POLA4

Organism: Setaria italica
Source: MapMan bin assignment (PLAZA 5.0)

Genes assigned to this bin (3):
- Seita.7G035100
- Seita.3G273400
- Seita.9G104200

Identifier: 13.2.3.1.4
Parent bin: Cell cycle organisation > DNA replication > elongation > DNA polymerase alpha complex
